Organism: Cryptococcus deneoformans JEC21. Proteins placed by automatic annotation (unreviewed entries).

Sub-pathway: L-threonine from L-aspartate
Step 3 of 5: homoserine dehydrogenase (EC 1.1.1.3). Genes: CNJ02040 (Q5KAD9)
  L-homoserine + NADP(+) = L-aspartate 4-semialdehyde + NADPH + H(+) [RHEA:15761]
Step 4 of 5: homoserine kinase (EC 2.7.1.39). Genes: CNI02930 (Q5KBD4)
  L-homoserine + ATP = O-phospho-L-homoserine + ADP + H(+) [RHEA:13985]
Step 5 of 5: threonine synthase (EC 4.2.3.1). Genes: CNB01150 (Q5KMM7)
  O-phospho-L-homoserine + H2O = L-threonine + phosphate [RHEA:10840]

Pathway: L-threonine biosynthesis (amino-acid biosynthesis) in Cryptococcus deneoformans JEC21.
